Peptidoglycan biosynthesis in Marinomonas spartinae

Class: Cell wall biogenesis. Proteins placed by automatic annotation (unreviewed entries).

Member: D-alanine--D-alanine ligase (EC 6.3.2.4). Genes: ddl (MSP8886_01685, A0A1A8TAX5), ddlA (MSP8886_02811, A0A1A8TLF7)
  2 D-alanine + ATP = D-alanyl-D-alanine + ADP + phosphate + H(+) [RHEA:11224]
Member: UDP-N-acetylmuramate dehydrogenase (EC 1.3.1.98). Genes: murB (MSP8886_03005, A0A1A8TK77)
  UDP-N-acetyl-alpha-D-muramate + NADP(+) = UDP-N-acetyl-3-O-(1-carboxyvinyl)-alpha-D-glucosamine + NADPH + H(+) [RHEA:12248]
Member: glutamate racemase (EC 5.1.1.3). Genes: yrpC (MSP8886_03004, A0A1A8TMU1)
  L-glutamate = D-glutamate [RHEA:12813]
Member: UDP-N-acetylmuramoyl-L-alanine--D-glutamate ligase (EC 6.3.2.9). Genes: murD (MSP8886_01689, A0A1A8TDK6)
  UDP-N-acetyl-alpha-D-muramoyl-L-alanine + D-glutamate + ATP = UDP-N-acetyl-alpha-D-muramoyl-L-alanyl-D-glutamate + ADP + phosphate + H(+) [RHEA:16429]
Member: UDP-N-acetylglucosamine 1-carboxyvinyltransferase (EC 2.5.1.7). Genes: murA (MSP8886_01653, A0A1A8TBD8)
  phosphoenolpyruvate + UDP-N-acetyl-alpha-D-glucosamine = UDP-N-acetyl-3-O-(1-carboxyvinyl)-alpha-D-glucosamine + phosphate [RHEA:18681]
Member: UDP-N-acetylmuramate--L-alanine ligase (EC 6.3.2.8). Genes: murC (MSP8886_01686, A0A1A8TCR7)
  UDP-N-acetyl-alpha-D-muramate + L-alanine + ATP = UDP-N-acetyl-alpha-D-muramoyl-L-alanine + ADP + phosphate + H(+) [RHEA:23372]
Member: UDP-N-acetylmuramoyl-L-alanyl-D-glutamate--2,6-diaminopimelate ligase (EC 6.3.2.13). Genes: murE (MSP8886_01692, A0A1A8TB03)
  UDP-N-acetyl-alpha-D-muramoyl-L-alanyl-D-glutamate + meso-2,6-diaminopimelate + ATP = UDP-N-acetyl-alpha-D-muramoyl-L-alanyl-gamma-D-glutamyl-meso-2,6-diaminopimelate + ADP + phosphate + H(+) [RHEA:23676]
Member: peptidoglycan glycosyltransferase (EC 2.4.99.28). Genes: mrcA_1 (MSP8886_00428, A0A1A8T2H7), mrcB (MSP8886_01216, A0A1A8TAK3), ftsW (MSP8886_01688, A0A1A8TAY5), mrdB (MSP8886_02145, A0A1A8TEV7), mrcA_2 (MSP8886_03582, A0A1A8TS45)
  [GlcNAc-(1->4)-Mur2Ac(oyl-L-Ala-gamma-D-Glu-L-Lys-D-Ala-D-Ala)](n)-di-trans,octa-cis-undecaprenyl diphosphate + beta-D-GlcNAc-(1->4)-Mur2Ac(oyl-L-Ala-gamma-D-Glu-L-Lys-D-Ala-D-Ala)-di-trans,octa-cis-undecaprenyl diphosphate = [GlcNAc-(1->4)-Mur2Ac(oyl-L-Ala-gamma-D-Glu-L-Lys-D-Ala-D-Ala)](n+1)-di-trans,octa-cis-undecaprenyl diphosphate + di-trans,octa-cis-undecaprenyl diphosphate + H(+) [RHEA:23708]
Member: UDP-N-acetylmuramoyl-tripeptide--D-alanyl-D-alanine ligase (EC 6.3.2.10). Genes: murF (MSP8886_01691, A0A1A8TCT9)
  D-alanyl-D-alanine + UDP-N-acetyl-alpha-D-muramoyl-L-alanyl-gamma-D-glutamyl-meso-2,6-diaminopimelate + ATP = UDP-N-acetyl-alpha-D-muramoyl-L-alanyl-gamma-D-glutamyl-meso-2,6-diaminopimeloyl-D-alanyl-D-alanine + ADP + phosphate + H(+) [RHEA:28374]
Member: phospho-N-acetylmuramoyl-pentapeptide-transferase (EC 2.7.8.13). Genes: mraY (MSP8886_01690, A0A1A8TBN9)
  UDP-N-acetyl-alpha-D-muramoyl-L-alanyl-gamma-D-glutamyl-meso-2,6-diaminopimeloyl-D-alanyl-D-alanine + di-trans,octa-cis-undecaprenyl phosphate = di-trans,octa-cis-undecaprenyl diphospho-N-acetyl-alpha-D-muramoyl-L-alanyl-D-glutamyl-meso-2,6-diaminopimeloyl-D-alanyl-D-alanine + UMP [RHEA:28386]
Member: undecaprenyldiphospho-muramoylpentapeptide beta-N-acetylglucosaminyltransferase (EC 2.4.1.227). Genes: murG (MSP8886_01687, A0A1A8TCS3)
  di-trans,octa-cis-undecaprenyl diphospho-N-acetyl-alpha-D-muramoyl-L-alanyl-D-glutamyl-meso-2,6-diaminopimeloyl-D-alanyl-D-alanine + UDP-N-acetyl-alpha-D-glucosamine = di-trans,octa-cis-undecaprenyl diphospho-[N-acetyl-alpha-D-glucosaminyl-(1->4)]-N-acetyl-alpha-D-muramoyl-L-alanyl-D-glutamyl-meso-2,6-diaminopimeloyl-D-alanyl-D-alanine + UDP + H(+) [RHEA:31227]
Other members. Genes: ftsI (MSP8886_01693, A0A1A8TCU1), spoVD (MSP8886_02144, A0A1A8TGV3), dacC (MSP8886_02148, A0A1A8TGW1), MSP8886_02352 (A0A1A8TI84), murJ (MSP8886_03954, A0A1A8TU41)
